Organism: Streptomyces hoynatensis. Proteins placed by automatic annotation (unreviewed entries).

Sub-pathway: D-ribose 5-phosphate from beta-D-ribopyranose
Step 2 of 2: ribokinase (EC 2.7.1.15). Genes: rbsK (D7294_19790, A0A3A9YWH2)
  D-ribose + ATP = D-ribose 5-phosphate + ADP + H(+) [RHEA:13697]

Pathway: D-ribose degradation (carbohydrate metabolism) in Streptomyces hoynatensis.
